Sulfur relay system - Sylvia atricapilla (blackcap)
KEGG pathway sati04122
Organism: Sylvia atricapilla (blackcap) (Eukaryotes > Animals > Birds > Passeriformes)
The steps and any description are KEGG's general ones. This genome's genes are matched to them by orthology.
Only part of this genome's gene assignments is listed here.
Class: Genetic Information Processing > Folding, sorting and degradation

Interactions and regulation (reference wiring, genes placed by orthology):
- Key: -> activation, -| inhibition, => induced expression, =| repressed expression, --- binding, -+- dissociation, ..> indirect effect, -/- lost interaction, ... state change.
- NFS1 -> MPST/136361925 [TST]
- MPST/136361925 [TST] -> MOCS3
- NFS1 -> MOCS3
- URM1 -> MOCS3
- 136373963 [MOCS2B] --- MOCS3; 136373964 [MOCS2A]

Genes:
- MPST (136361923): thiosulfate/3-mercaptopyruvate sulfurtransferase [K01011; EC 2.8.1.1, 2.8.1.2]
- 136361925: thiosulfate/3-mercaptopyruvate sulfurtransferase [K01011; EC 2.8.1.1, 2.8.1.2]
- 136373963: molybdopterin synthase catalytic subunit [K03635; EC 2.8.1.12]
- NFS1 (136368365): (RefSeq) cysteine desulfurase [K04487; EC 2.8.1.7]
- MOCS3 (136368626): (RefSeq) adenylyltransferase and sulfurtransferase MOCS3 [K11996; EC 2.7.7.80, 2.8.1.11]
- URM1 (136369678): (RefSeq) ubiquitin-related modifier 1 [K12161]
- CTU2 (136366419): (RefSeq) cytoplasmic tRNA 2-thiolation protein 2 isoform X1 [K14169]
- 136373964: molybdopterin synthase sulfur carrier subunit [K21232]
